Thioredoxin Pathway (SMP0355551)

Organism: Cloacibacillus evryensis DSM 19522
Category: Metabolite Pathway / Metabolic
Propagated by homology from SMP0002094

Summary:
Thioredoxins are a class of proteins that are used in redox reactions, and are found in all living organisms. In humans, they respond to reactive oxygen species, while in plants they are important for growth, photosynthesis, flowering and seed formation. In E. coli, thioredoxins catalyze a number of redox reactions, and are important in stress response, as well as other functions. In this pathway, oxidized thioredoxin is reduced by thioredoxin reductase, in order to form reduced thioredoxin. This reaction also uses NADPH as a cofactor. Reduced thioredoxin then, as part of a redox reaction, acts as the oxidizing agent and converts an oxidized electron acceptor into a reduced electron acceptor. This then produces oxidized thioredoxin, which can be further reduced and reused in other redox reactions.

Reactions among these elements:
1. reduced thioredoxin + oxidized electron acceptor => oxidized thioredoxin  + reduced electron acceptor

Proteins:
Dihydrolipoyl dehydrogenase

Genes in the diagram:
Cloev_1084

Compounds and other labels in the diagram:
Hydrogen Ion; NADP; NADPH; oxidized electron acceptor; oxidized thioredoxin ; reduced electron acceptor; reduced thioredoxin